Organism: Streptomyces sedi. Proteins placed by automatic annotation (unreviewed entries).

Other members. Genes: FH715_23950 (A0A5C4URS2), FH715_09590 (A0A5C4V9Z9)

Pathway: mycobactin biosynthesis (siderophore biosynthesis) in Streptomyces sedi.
